MapMan bin: Phytohormone action > signalling peptides > NCRP (non-cysteine-rich-peptide) category > CLE-peptide activity
Species: Punica granatum
Database: MapMan bin assignment (PLAZA 5.0)
Identifier: 11.10.1.10
Parent bin: Phytohormone action > signalling peptides > NCRP (non-cysteine-rich-peptide) category
Child terms with annotated genes: Phytohormone action > signalling peptides > NCRP (non-cysteine-rich-peptide) category > CLE-peptide activity > CLE-precursor polypeptide (7)

Phytohormone action > signalling peptides > NCRP (non-cysteine-rich-peptide) category > CLE-peptide activity > CLE-precursor polypeptide (7):
PGR004G2405, PGR044G2006, PGR083G1219, PGR102G1405, PGR119G0489, PGR119G1376, PGR119G1993
